# Rundc3b
Organism: Rattus norvegicus (translated from human by orthology)
Evidence: text mining, prediction, high-throughput screens or automatic expansion of pathway diagrams; not curated as such by hand
Identifier: A0A0G2JVF1

Text-mined or predicted regulation:
- E2f4 regulates transcription of Rundc3b [HTRIdb, PAZAR, DoRothEA confidence D; PMID 17531812]
- Transcription factors without a cited paper, each regulates transcription of Rundc3b: A0A8I5ZMQ8, Egr1, Foxa1, Gata3, Hnf4a, Spi1, Tfap2c [PAZAR, DoRothEA confidence D]